Organism: Terrisporobacter hibernicus MCA3, genome GCF_020809405.1 (Clostridia); 9 of 16 orthologous groups of one pathway present.

- RpoA, DNA-directed RNA polymerase, alpha subunit/40 kD subunit (COG0202): JW646_RS08655 (WP_074920381.1, 315 aa)
- RpoB, DNA-directed RNA polymerase, beta subunit/140 kD subunit (COG0085): JW646_RS08830 (WP_074920433.1, 1232 aa)
- RpoC, DNA-directed RNA polymerase, beta' subunit/160 kD subunit (COG0086): JW646_RS08825 (WP_074920434.1, 1161 aa)
- RpoD, DNA-directed RNA polymerase, sigma subunit (sigma70/sigma32) (COG0568): JW646_RS01025 (WP_228416255.1, 386 aa), JW646_RS02435 (WP_074918063.1, 294 aa)
- RpoE, DNA-directed RNA polymerase specialized sigma subunit, sigma24 family (COG1595): JW646_RS02685 (WP_148557825.1, 170 aa), JW646_RS02915 (WP_228416546.1, 175 aa), JW646_RS08410 (WP_228417275.1, 168 aa), JW646_RS08875 (WP_018590472.1, 215 aa), JW646_RS10365 (WP_148558441.1, 194 aa), JW646_RS12455 (WP_228415345.1, 168 aa)
- RpoN, DNA-directed RNA polymerase specialized sigma subunit, sigma54 homolog (COG1508): JW646_RS05480 (WP_228416863.1, 447 aa)
- RpoZ, DNA-directed RNA polymerase, subunit K/omega (COG1758): JW646_RS14315 (WP_074915267.1, 86 aa)
- FliA, DNA-directed RNA polymerase specialized sigma subunit (COG1191): JW646_RS03590 (WP_083399351.1, 237 aa), JW646_RS09335 (WP_074920210.1, 256 aa), JW646_RS11465 (WP_228415246.1, 216 aa)
- RPC10, DNA-directed RNA polymerase, subunit RPC12/RpoP, contains C4-type Zn-finger (COG1996): JW646_RS11400 (WP_228415242.1, 363 aa)
Not found in this genome: RpoE (COG3343), RpoEps (COG5503), RpoF (COG1460), RPB5 (COG2012), RPB7 (COG1095), RPB9 (COG1594), RPB11 (COG1761)

Pathway or system: RNA polymerase.
